AMP biosynthesis via de novo pathway in Chryseobacterium glaciei

Class: Purine metabolism. Proteins placed by automatic annotation (unreviewed entries).

Sub-pathway: AMP from IMP
Step 1 of 2: adenylosuccinate synthase (EC 6.3.4.4). Genes: purA (A0O34_03185, A0A172XRM1), purA (A0O34_05180, A0A172XSZ1), purA (A0O34_09450, A0A172XUV5)
  IMP + L-aspartate + GTP = N(6)-(1,2-dicarboxyethyl)-AMP + GDP + phosphate + 2 H(+) [RHEA:15753]
Step 2 of 2: adenylosuccinate lyase (EC 4.3.2.2). Genes: A0O34_16995 (A0A172XYZ1)
  (2S)-2-[5-amino-1-(5-phospho-beta-D-ribosyl)imidazole-4-carboxamido]succinate = 5-amino-1-(5-phospho-beta-D-ribosyl)imidazole-4-carboxamide + fumarate [RHEA:23920]
  N(6)-(1,2-dicarboxyethyl)-AMP = fumarate + AMP [RHEA:16853]
